Protein biosynthesis > translation initiation > Pre-Initiation Complex (PIC) module > eIF3 mRNA-to-PIC binding complex > component eIF3l
Panicum hallii, MapMan bin assignment (PLAZA 5.0)

Identifier: 17.4.1.3.12
Parent bin: Protein biosynthesis > translation initiation > Pre-Initiation Complex (PIC) module > eIF3 mRNA-to-PIC binding complex

Genes assigned to this bin (1):
- Pahal.5G532700
